Polypeptide chain elongation in Oxalobacter paraformigenes

Class: Protein biosynthesis. Proteins placed by automatic annotation (unreviewed entries).

Other members. Genes: efp (OFAG_00458, C3X269)
